Organism: Enterococcus dispar ATCC 51266. Proteins placed by automatic annotation (unreviewed entries).

Sub-pathway: CDP-diacylglycerol from sn-glycerol 3-phosphate
Step 3 of 3: phosphatidate cytidylyltransferase (EC 2.7.7.41). Genes: OMK_01039 (S1NXL4)
  a 1,2-diacyl-sn-glycero-3-phosphate + CTP + H(+) = a CDP-1,2-diacyl-sn-glycerol + diphosphate [RHEA:16229]

Pathway: CDP-diacylglycerol biosynthesis (phospholipid metabolism) in Enterococcus dispar ATCC 51266.
